16bestgem Ectocarpus crouaniorum 2c MALE: dermatan sulfate biosynthesis
Organism: Ectocarpus crouaniorum
3 reactions and 1 gene.

- dermatan-[core protein] + 3'-phosphoadenylyl-sulfate → [dermatan sulfate] containing 4-O-sulfo-N-acetyl-D-galactosamine + adenosine 3',5'-bisphosphate + H+ in the cytosol. 3'-phospho-5'-adenylyl sulfate:[dermatan]-N-acetyl-D-galactosamine 4-sulfotransferase, encoded by E_crouaniorum_2c_M_contig12_2057_1.
- 3'-phosphoadenylyl-sulfate + [dermatan-sulfate] containing 2-O-sulfo-α-L-iduronate → H+ + dermatan sulfate containing 4-O-sulfo-N-acetyl-D-galactosamine and L-iduronate 2-O-sulfate + adenosine 3',5'-bisphosphate in the cytosol. RXN-22504, encoded by E_crouaniorum_2c_M_contig12_2057_1.
- dermatan sulfate containing 4-O-sulfo-N-acetyl-D-galactosamine and L-iduronate 2-O-sulfate + 3'-phosphoadenylyl-sulfate → dermatan sulfate containing 4,6-di-O-sulfo-N-acetyl-D-galactosamine and L-iduronate 2-O-sulfate + adenosine 3',5'-bisphosphate + H+ in the cytosol. 3'-phosphoadenylyl-sulfate:[dermatan]-4-O-sulfo-N-acetyl-D-galactosamine 6-O-sulfotransferase, encoded by E_crouaniorum_2c_M_contig12_2057_1.